Peptidoglycan biosynthesis in Sphingomonas pseudosanguinis

Class: Cell wall biogenesis. Proteins placed by automatic annotation (unreviewed entries).

Member: D-alanine--D-alanine ligase (EC 6.3.2.4). Genes: ddl (GGR48_001980, A0A7W6F396)
  2 D-alanine + ATP = D-alanyl-D-alanine + ADP + phosphate + H(+) [RHEA:11224]
Member: UDP-N-acetylmuramate dehydrogenase (EC 1.3.1.98). Genes: murB (GGR48_001981, A0A7W6F309)
  UDP-N-acetyl-alpha-D-muramate + NADP(+) = UDP-N-acetyl-3-O-(1-carboxyvinyl)-alpha-D-glucosamine + NADPH + H(+) [RHEA:12248]
Member: glutamate racemase (EC 5.1.1.3). Genes: murI (GGR48_000235, A0A7W6A623)
  L-glutamate = D-glutamate [RHEA:12813]
Member: UDP-N-acetylmuramoyl-L-alanine--D-glutamate ligase (EC 6.3.2.9). Genes: murD (GGR48_001985, A0A7W6AC97)
  UDP-N-acetyl-alpha-D-muramoyl-L-alanine + D-glutamate + ATP = UDP-N-acetyl-alpha-D-muramoyl-L-alanyl-D-glutamate + ADP + phosphate + H(+) [RHEA:16429]
Member: UDP-N-acetylglucosamine 1-carboxyvinyltransferase (EC 2.5.1.7). Genes: murA (GGR48_002717, A0A7W6F3Q4)
  phosphoenolpyruvate + UDP-N-acetyl-alpha-D-glucosamine = UDP-N-acetyl-3-O-(1-carboxyvinyl)-alpha-D-glucosamine + phosphate [RHEA:18681]
Member: UDP-N-acetylmuramate--L-alanine ligase (EC 6.3.2.8). Genes: murC (GGR48_001982, A0A7W6F3M9)
  UDP-N-acetyl-alpha-D-muramate + L-alanine + ATP = UDP-N-acetyl-alpha-D-muramoyl-L-alanine + ADP + phosphate + H(+) [RHEA:23372]
Member: UDP-N-acetylmuramoyl-L-alanyl-D-glutamate--2,6-diaminopimelate ligase (EC 6.3.2.13). Genes: murE (GGR48_001989, A0A7W6AA96)
  UDP-N-acetyl-alpha-D-muramoyl-L-alanyl-D-glutamate + meso-2,6-diaminopimelate + ATP = UDP-N-acetyl-alpha-D-muramoyl-L-alanyl-gamma-D-glutamyl-meso-2,6-diaminopimelate + ADP + phosphate + H(+) [RHEA:23676]
Member: peptidoglycan glycosyltransferase (EC 2.4.99.28). Genes: GGR48_000408 (A0A7W6A9V2), mtgA (GGR48_002381, A0A7W6AA01), GGR48_003011 (A0A7W6AB15), GGR48_003151 (A0A7W6ACB4), mrdB (GGR48_000872, A0A7W6F1Z7)
  [GlcNAc-(1->4)-Mur2Ac(oyl-L-Ala-gamma-D-Glu-L-Lys-D-Ala-D-Ala)](n)-di-trans,octa-cis-undecaprenyl diphosphate + beta-D-GlcNAc-(1->4)-Mur2Ac(oyl-L-Ala-gamma-D-Glu-L-Lys-D-Ala-D-Ala)-di-trans,octa-cis-undecaprenyl diphosphate = [GlcNAc-(1->4)-Mur2Ac(oyl-L-Ala-gamma-D-Glu-L-Lys-D-Ala-D-Ala)](n+1)-di-trans,octa-cis-undecaprenyl diphosphate + di-trans,octa-cis-undecaprenyl diphosphate + H(+) [RHEA:23708]
Member: UDP-N-acetylmuramoyl-tripeptide--D-alanyl-D-alanine ligase (EC 6.3.2.10). Genes: murF (GGR48_001987, A0A7W6ABB7)
  D-alanyl-D-alanine + UDP-N-acetyl-alpha-D-muramoyl-L-alanyl-gamma-D-glutamyl-meso-2,6-diaminopimelate + ATP = UDP-N-acetyl-alpha-D-muramoyl-L-alanyl-gamma-D-glutamyl-meso-2,6-diaminopimeloyl-D-alanyl-D-alanine + ADP + phosphate + H(+) [RHEA:28374]
Member: phospho-N-acetylmuramoyl-pentapeptide-transferase (EC 2.7.8.13). Genes: mraY (GGR48_001986, A0A7W6A991)
  UDP-N-acetyl-alpha-D-muramoyl-L-alanyl-gamma-D-glutamyl-meso-2,6-diaminopimeloyl-D-alanyl-D-alanine + di-trans,octa-cis-undecaprenyl phosphate = di-trans,octa-cis-undecaprenyl diphospho-N-acetyl-alpha-D-muramoyl-L-alanyl-D-glutamyl-meso-2,6-diaminopimeloyl-D-alanyl-D-alanine + UMP [RHEA:28386]
Member: undecaprenyldiphospho-muramoylpentapeptide beta-N-acetylglucosaminyltransferase (EC 2.4.1.227). Genes: murG (GGR48_001983, A0A7W6F325)
  di-trans,octa-cis-undecaprenyl diphospho-N-acetyl-alpha-D-muramoyl-L-alanyl-D-glutamyl-meso-2,6-diaminopimeloyl-D-alanyl-D-alanine + UDP-N-acetyl-alpha-D-glucosamine = di-trans,octa-cis-undecaprenyl diphospho-[N-acetyl-alpha-D-glucosaminyl-(1->4)]-N-acetyl-alpha-D-muramoyl-L-alanyl-D-glutamyl-meso-2,6-diaminopimeloyl-D-alanyl-D-alanine + UDP + H(+) [RHEA:31227]
Other members. Genes: murJ (GGR48_001245, A0A7W6A815), GGR48_000221 (A0A7W6A950), GGR48_001211 (A0A7W6AB86), GGR48_002874 (A0A7W6ACT9), GGR48_002104 (A0A7W6F372), GGR48_001905 (A0A7W6F374)
